Path2Models BMID000000141242: Pyrimidine metabolism
Organism: Helicobacter acinonychis (strain Sheeba)
38 reactions and 34 genes.
The model assigns no subsystems; reactions are grouped by the KEGG pathway of their KEGG reaction, so a group may be only a fragment of its pathway. Arrows are two-way because the pipeline did not curate directions.

1. ATP:UMP phosphotransferase, EC 2.7.4.14, 2.7.4.22, 2.7.4.25, 2.7.4.4
   UDP + ADP <-> ATP + UMP(2-)  (intracellular)
   Genes: pyrH [Hac_0636]

2. Uridine 5'-monophosphate phosphohydrolase, EC 3.1.3.1, 3.1.3.2, 3.1.3.25, 3.1.3.31, 3.1.3.5, 3.1.4.16
   H2O + UMP(2-) <-> uridine + phosphate  (intracellular)
   Genes: surE [Hac_1085]

3. orotidine-5'-phosphate carboxy-lyase (UMP-forming), EC 4.1.1.23
   H(+) + orotidine 5'-phosphate(3-) <-> CO(2) + UMP(2-)  (intracellular)
   Genes: pyrF [Hac_0258]

4. (S)-dihydroorotate:fumarate oxidoreductase, EC 1.3.98.1
   orotate + succinate(2-) <-> (S)-dihydroorotate + fumarate(2-)  (intracellular)
   Genes: HAC_RS04790 [Hac_1115]

5. (S)-dihydroorotate amidohydrolase, EC 3.5.2.3
   H2O + (S)-dihydroorotate <-> H(+) + N-carbamoyl-L-aspartate(2-)  (intracellular)
   Genes: HAC_RS02315 [Hac_0524] or pyrC [Hac_1431]

6. carbamoyl-phosphate:L-aspartate carbamoyltransferase, EC 2.1.3.2
   H(+) + N-carbamoyl-L-aspartate(2-) + phosphate <-> carbamoyl phosphate(2-) + L-aspartate(1-)  (intracellular)
   Genes: pyrB [Hac_0799]

7. hydrogen-carbonate:L-glutamine amido-ligase (ADP-forming, carbamate-phosphorylating), EC 6.3.5.5
   H2O + 2 ATP + L-glutamine zwitterion + bicarbonate <-> 2 H(+) + carbamoyl phosphate(2-) + 2 ADP + L-glutamate + phosphate  (intracellular)
   Genes: carB [Hac_0700] or carA [Hac_1638]

8. UTP:L-glutamine amido-ligase (ADP-forming), EC 6.3.4.2
   2 H(+) + CTP(3-) + ADP + L-glutamate + phosphate <-> UTP (3-) + H2O + ATP + L-glutamine zwitterion  (intracellular)
   Genes: pyrG [Hac_0973]

9. UTP:RNA uridylyltransferase, EC 2.7.7.48, 2.7.7.52, 2.7.7.6
   diphosphate(3-) + A 3'-phosphopolynucleotide <-> UTP (3-) + A 3'-phosphopolynucleotide  (intracellular)
   Genes: HAC_RS00710 [Hac_0160] or HAC_RS02785 [Hac_0637] or HAC_RS06645 [Hac_1578]

10. polyribonucleotide:phosphate uridylyltransferase, EC 2.7.7.8
   UDP + A 3'-phosphopolynucleotide <-> A 3'-phosphopolynucleotide + phosphate  (intracellular)
   Genes: HAC_RS06740 [Hac_1591]

11. CTP:RNA cytidylyltransferase (DNA-directed), EC 2.7.7.48, 2.7.7.6
   A 3'-phosphopolynucleotide + CTP(3-) <-> diphosphate(3-) + A 3'-phosphopolynucleotide  (intracellular)
   Genes: HAC_RS00710 [Hac_0160] or HAC_RS02785 [Hac_0637] or HAC_RS06645 [Hac_1578]

12. polyribonucleotide:phosphate cytidylyltransferase, EC 2.7.7.8
   CDP + A 3'-phosphopolynucleotide <-> A 3'-phosphopolynucleotide + phosphate  (intracellular)
   Genes: HAC_RS06740 [Hac_1591]

13. Orotidine-5'-phosphate:diphosphate phospho-alpha-D-ribosyl-transferase, EC 2.4.2.10
   orotate + 5-phosphoribosyl diphosphate <-> diphosphate(3-) + orotidine 5'-phosphate(3-)  (intracellular)
   Genes: pyrE [Hac_0228]

14. Deoxycytidine triphosphate:DNA deoxynucleotidyltransferase (DNA-directed), EC 2.7.7.7
   diphosphate(3-) + DNA <-> dCTP(3-) + DNA  (intracellular)
   Genes: dnaE [Hac_0124] or holA [Hac_0246] or dnaN [Hac_0821] or HAC_RS04040 [Hac_0940] or HAC_RS04840 [Hac_1126] or HAC_RS06980 [Hac_1644] or polA [Hac_1719] or HAC_RS07535 [Hac_1778]

15. ATP:dCDP phosphotransferase, EC 2.7.4.6
   H(+) + ATP + dCDP <-> dCTP(3-) + ADP  (intracellular)
   Genes: ndk [Hac_0383]

16. dCTP aminohydrolase, EC 3.5.4.13, 3.5.4.14
   H(+) + H2O + dCTP(3-) <-> NH4(+) + dUTP(3-)  (intracellular)
   Genes: dcd [Hac_0495]

17. dUTP nucleotidohydrolase, EC 3.6.1.19, 3.6.1.23
   H2O + dUTP(3-) <-> H(+) + diphosphate(3-) + dUMP  (intracellular)
   Genes: dut [Hac_1228]

18. 5,10-methylenetetrahydrofolate,NADPH:dUMP C-methyltransferase, EC 2.1.1.148
   H(+) + (6R)-5,10-methylenetetrahydrofolate + dUMP + NADPH <-> dTMP + NADP(+) + (6S)-5,6,7,8-tetrahydrofolate  (intracellular)
   Genes: thyX [Hac_1786]

19. ATP:dTMP phosphotransferase, EC 2.7.4.12, 2.7.4.9
   dTDP + ADP <-> dTMP + ATP  (intracellular)
   Genes: tmk [Hac_1734]

20. Thymidylate 5'-phosphohydrolase, EC 3.1.3.35, 3.1.3.5
   H2O + dTMP <-> thymidine + phosphate  (intracellular)
   Genes: surE [Hac_1085]

21. NADPH:oxidized-thioredoxin oxidoreductase, EC 1.6.4.5, 1.8.1.9
   H(+) + thioredoxin disulfide + NADPH <-> thioredoxin + NADP(+)  (intracellular)
   Genes: trxB [Hac_0729] or HAC_RS05720 [Hac_1331]

22. 2'-Deoxyuridine 5'-diphosphate:oxidized-thioredoxin 2'-oxidoreductase, EC 1.17.4.1
   thioredoxin + UDP <-> thioredoxin disulfide + H2O + dUDP  (intracellular)
   Genes: HAC_RS01870 [Hac_0411] or HAC_RS03710 [Hac_0862]

23. ATP:dUDP phosphotransferase, EC 2.7.4.6
   H(+) + ATP + dUDP <-> dUTP(3-) + ADP  (intracellular)
   Genes: ndk [Hac_0383]

24. ATP:dUMP phosphotransferase, EC 2.7.4.14, 2.7.4.22, 2.7.4.25, 2.7.4.4, 2.7.4.9, 2.7.4.-
   dUDP + ADP <-> dUMP + ATP  (intracellular)
   Genes: tmk [Hac_1734]

25. 2'-Deoxycytidine diphosphate:oxidized-thioredoxin 2'-oxidoreductase, EC 1.17.4.1
   thioredoxin + CDP <-> thioredoxin disulfide + H2O + dCDP  (intracellular)
   Genes: HAC_RS01870 [Hac_0411] or HAC_RS03710 [Hac_0862]

26. deoxythymidine triphosphate:DNA deoxynucleotidyltransferase (DNA-directed), EC 2.7.7.7
   diphosphate(3-) + DNA <-> dTTP(3-) + DNA  (intracellular)
   Genes: dnaE [Hac_0124] or holA [Hac_0246] or dnaN [Hac_0821] or HAC_RS04040 [Hac_0940] or HAC_RS04840 [Hac_1126] or HAC_RS06980 [Hac_1644] or polA [Hac_1719] or HAC_RS07535 [Hac_1778]

27. ATP:dTDP phosphotransferase, EC 2.7.4.6
   H(+) + dTDP + ATP <-> dTTP(3-) + ADP  (intracellular)
   Genes: ndk [Hac_0383]

28. CTP aminohydrolase, EC 3.5.4.13
   H(+) + H2O + CTP(3-) <-> UTP (3-) + NH4(+)  (intracellular)
   Genes: dcd [Hac_0495]

29. UTP:ammonia ligase (ADP-forming), EC 6.3.4.2
   2 H(+) + CTP(3-) + ADP + phosphate <-> UTP (3-) + NH4(+) + ATP  (intracellular)
   Genes: pyrG [Hac_0973]

30. ATP:UDP phosphotransferase, EC 2.7.4.6
   H(+) + UDP + ATP <-> UTP (3-) + ADP  (intracellular)
   Genes: ndk [Hac_0383]

31. (S)-dihydroorotate:quinone oxidoreductase, EC 1.3.5.2
   orotate + a quinol <-> a quinone + (S)-dihydroorotate  (intracellular)
   Genes: HAC_RS04790 [Hac_1115]

32. (S)-dihydroorotate:NAD+ oxidoreductase, EC 1.3.1.14, 1.3.3.2, 1.3.99.11
   H(+) + NADH(2-) + orotate <-> (S)-dihydroorotate + NAD(+)  (intracellular)
   Genes: HAC_RS04790 [Hac_1115]

33. ATP:CDP phosphotransferase, EC 2.7.4.3, 2.7.4.6
   H(+) + CDP + ATP <-> CTP(3-) + ADP  (intracellular)
   Genes: ndk [Hac_0383]

34. Cytidine-5'-monophosphate phosphohydrolase, EC 3.1.3.1, 3.1.3.2, 3.1.3.5
   H2O + CMP <-> cytidine + phosphate  (intracellular)
   Genes: surE [Hac_1085]

35. 2'-Deoxycytidine 5'-monophosphate phosphohydrolase, EC 3.1.3.-, 3.1.3.5
   H2O + dCMP(2-) <-> 2'-deoxycytidine + phosphate  (intracellular)
   Genes: surE [Hac_1085]

36. deoxyuridine:orthophosphate 2-deoxy-D-ribosyltransferase, EC 2.4.2.1, 2.4.2.2, 2.4.2.23, 2.4.2.4
   2'-deoxyuridine + phosphate <-> uracil + 2-deoxy-alpha-D-ribose 1-phosphate(2-)  (intracellular)
   Genes: deoD [Hac_0400]

37. 2',3'-Cyclic UMP 3'-nucleotidohydrolase, EC 3.1.4.16
   H2O + 2',3'-cyclic UMP <-> H(+) + 3'-UMP  (intracellular)
   Genes: HAC_RS03420 [Hac_0790]

38. 2',3'-Cyclic CMP 3'-nucleotidohydrolase, EC 3.1.4.16
   H2O + 2',3'-cyclic CMP <-> H(+) + 3'-CMP  (intracellular)
   Genes: HAC_RS03420 [Hac_0790]

Genes: HAC_RS01870, HAC_RS03710, pyrH, thyX, carB, carA, pyrB, HAC_RS02315, pyrC, HAC_RS04790, pyrE, HAC_RS06740, HAC_RS00710, HAC_RS02785, HAC_RS06645, ndk, dcd, pyrG, surE, trxB, HAC_RS05720, dnaE, holA, dnaN, HAC_RS04040, HAC_RS04840, HAC_RS06980, polA, HAC_RS07535, dut, tmk, deoD, pyrF, HAC_RS03420